L-cysteine biosynthesis in Coptotermes formosanus

Class: Amino-acid biosynthesis. Proteins placed by automatic annotation (unreviewed entries).

Sub-pathway: L-cysteine from L-homocysteine and L-serine
Step 1 of 2: cystathionine beta-synthase (EC 4.2.1.22). Genes: Cfor_09358 (A0A6L2QDE6)
  L-homocysteine + L-serine = L,L-cystathionine + H2O [RHEA:10112]

Not placed at a step:
Other members. Genes: Cfor_09751 (A0A6L2PDG2), Cfor_11559 (A0A6L2PHU1)
